Organism: Acer truncatum
Source: MapMan bin assignment (PLAZA 5.0)

Genes assigned to this bin (1):
- Atru.chr9.1206

MapMan bin: Nucleotide metabolism > purines > catabolism > ureidoglycine aminohydrolase
Identifier: 6.1.5.9
Parent bin: Nucleotide metabolism > purines > catabolism
